23S rRNA modification in Candidatus Desulfofervidus auxilii HS1

Genome GCF_001577525.1 (Thermodesulfobacteriota); 5 of 12 orthologous groups present.

- RlmE, 23S rRNA U2552 (ribose-2'-O)-methylase RlmE/FtsJ (COG0293; EC 2.1.1.166): HS1_RS07470 (WP_066063114.1, 195 aa)
  uridine(2552) in 23S rRNA + S-adenosyl-L-methionine = 2'-O-methyluridine(2552) in 23S rRNA + S-adenosyl-L-homocysteine + H(+)
- RlmH, 23S rRNA pseudoU1915 N3-methylase RlmH (COG1576; EC 2.1.1.177): HS1_RS01515 (WP_066060408.1, 152 aa)
  pseudouridine(1915) in 23S rRNA + S-adenosyl-L-methionine = N(3)-methylpseudouridine(1915) in 23S rRNA + S-adenosyl-L-homocysteine + H(+)
- RlmJ, 23S rRNA A2030 N6-methylase RlmJ (COG2961; EC 2.1.1.266): HS1_RS10165 (WP_066064877.1, 459 aa)
  adenosine(2030) in 23S rRNA + S-adenosyl-L-methionine = N(6)-methyladenosine(2030) in 23S rRNA + S-adenosyl-L-homocysteine + H(+)
- RlhA, 23S rRNA C2501 and tRNA U34 5'-hydroxylation protein RlhA/YrrN/YrrO (COG0826): HS1_RS00705 (WP_066060267.1, 678 aa)
- RluA, 23S rRNA- or tRNA-specific pseudouridine synthase RluA (COG0564; EC 5.4.99.28;EC 5.4.99.29): HS1_RS10715 (WP_245669987.1, 303 aa)
  uridine(32) in tRNA = pseudouridine(32) in tRNA; uridine(746) in 23S rRNA = pseudouridine(746) in 23S rRNA
Not found in this genome: RlmF (COG3129), RlmK (COG1092), RlmL (COG0116), RlmM (COG2933), RlmN (COG0820), MrnC (COG1939), YhaM (COG3481)
